Photosynthesis > photophosphorylation > chlororespiration > NADH dehydrogenase-like (NDH) complex > electron donor-binding subcomplex E > component NdhU
Tarenaya hassleriana, MapMan bin assignment (PLAZA 5.0)

Identifier: 1.1.8.1.5.3
Parent bin: Photosynthesis > photophosphorylation > chlororespiration > NADH dehydrogenase-like (NDH) complex > electron donor-binding subcomplex E

Genes assigned to this bin (1):
- THA.LOC104799581
